A KEGG organism pathway
Organism: Aulosira laxa (Prokaryotes > Bacteria > Cyanobacteriota > Aulosira)
Genes are placed on KEGG's reference pathway by orthology. The organism may not use every step.

Interactions and regulation (reference wiring, genes placed by orthology)
* Key: -> activation, -| inhibition, => induced expression, =| repressed expression, --- binding, -+- dissociation, ..> indirect effect, -/- lost interaction, ... state change.
* Orthophosphate is linked to NIES50_14260 [phoR] (relation type not given)
* NIES50_14260 [phoR] -> NIES50_14250 [phoB]; NIES50_13890 [phoB1] (phosphorylation)
* NIES50_13890 [phoB1] => NIES50_34830 [phoD]
* Copper is linked to NIES50_43180 [cusS] (relation type not given)
* Potassium cation -> NIES50_32540 [kdpD]
* Manganese is linked to NIES50_24590 [manS] (relation type not given)
* NIES50_24590 [manS] -> NIES50_19830 [manR] (phosphorylation)
* NIES50_52740 [nblS] -> NIES50_31600 [nblR] (phosphorylation)
* NIES50_30400 [sasA] -> NIES50_41340 [rpaA] (phosphorylation)
* Hydrogen is linked to the complex of NIES50_04770 [hupU] + NIES50_04780 [hupV] (relation type not given)
* NIES50_22730 [pilJ] -> NIES50_22700 [pilG]; NIES50_22710 [pilH] (phosphorylation)
* the complex of NIES50_65280 [cheA] + NIES50_65310 [mcp] + cheW/NIES50_65300 [cheW] -> NIES50_17960 [cheB] group (NIES50_17960 [cheB], NIES50_20470 [cheB], NIES50_65320 [cheB], NIES50_21450 [cheBR]) (phosphorylation)
* NIES50_17960 [cheB] group -| NIES50_65310 [mcp] (demethylation)
* NIES50_20460 [cheR]/NIES50_65330 [cheR]/NIES50_21450 [cheBR] -> NIES50_65310 [mcp] (methylation)
* the complex of NIES50_02770 [pixI]/NIES50_43390 [pixI] + NIES50_02780 [pixJ] group (NIES50_02780 [pixJ], NIES50_26110 [pixJ], NIES50_43400 [pixJ], NIES50_44320 [pixJ]) + NIES50_02790 [pixL]/NIES50_43410 [pixL] -> NIES50_02750 [pixG] group (NIES50_02750 [pixG], NIES50_33390 [pixG], NIES50_34770 [pixG], NIES50_43370 [pixG], NIES50_55830 [pixG]); NIES50_02760 [pixH] group (NIES50_02760 [pixH], NIES50_33380 [pixH], NIES50_43380 [pixH], NIES50_55820 [pixH]) (phosphorylation)
* the complex of NIES50_00370 [wspA] + NIES50_00350 [wspB]/NIES50_00380 [wspD] + NIES50_00390 [wspE] -> NIES50_00400 [wspF] (phosphorylation)
* NIES50_00400 [wspF] -| NIES50_00370 [wspA] (demethylation)
* NIES50_21960 [cph1]/NIES50_27470 [cph1]/NIES50_54870 [cph1] -> NIES50_21950 [rcp1] (phosphorylation)
* NIES50_00360 [wspC] -> NIES50_00370 [wspA] (methylation)

Genes
* NIES50_14260: histidine kinase [K07636; EC 2.7.13.3]
* NIES50_14250: two component transcriptional regulator [K07657]
* NIES50_13890: response regulator receiver protein [K07658]
* NIES50_34830: alkaline phosphatase [K01113; EC 3.1.3.1]
* NIES50_05250: phosphate ABC transporter periplasmic phosphate-binding protein [K02040]
* NIES50_06320: phosphate transport system substrate-binding protein [K02040]
* NIES50_14040: periplasmic phosphate-binding protein of phosphate ABC transporter [K02040]
* NIES50_14050: periplasmic phosphate-binding protein of phosphate ABC transporter [K02040]
* NIES50_26590: phosphate ABC transporter periplasmic phosphate-binding protein [K02040]
* NIES50_42950: phosphate ABC transporter periplasmic phosphate-binding protein [K02040]
* NIES50_45110: periplasmic phosphate-binding protein of phosphate ABC transporter [K02040]
* NIES50_49180: phosphate binding protein [K02040]
* NIES50_55470: putative phosphate ABC transporter, phosphate-binding protein [K02040]
* NIES50_13410: RND family efflux transporter MFP subunit [K07799]
* NIES50_13390: acriflavin resistance protein [K07788]
* NIES50_43180: integral membrane sensor signal transduction histidine kinase [K07644; EC 2.7.13.3]
* NIES50_32540: Osmosensitive K+ channel Signal Transduction Histidine Kinase, sensor domain protein [K07646; EC 2.7.13.3]
* NIES50_10610: potassium-transporting ATPase subunit A [K01546]
* NIES50_32660: potassium-transporting ATPase subunit A [K01546]
* NIES50_10600: potassium-dependent ATPase subunit B [K01547; EC 7.2.2.6]
* NIES50_32670: potassium-transporting ATPase subunit B [K01547; EC 7.2.2.6]
* NIES50_10580: potassium-transporting ATPase subunit C [K01548]
* NIES50_32690: K+ transporting ATPase, KdpC subunit [K01548]
* NIES50_45060: cytochrome oxidase assembly [K02259; EC 1.17.99.9]
* NIES50_62030: chromosomal replication initiator protein DnaA [K02313]
* NIES50_24590: integral membrane sensor signal transduction histidine kinase [K11520; EC 2.7.13.3]
* NIES50_19830: winged helix family two component transcriptional regulator [K11521]
* NIES50_52740: multi-sensor signal transduction histidine kinase [K07769; EC 2.7.13.3]
* NIES50_31600: two component transcriptional regulator [K11332]
* NIES50_30400: histidine kinase [K08479; EC 2.7.13.3]
* NIES50_41340: two component transcriptional regulator, winged helix family protein [K10697]
* NIES50_30110: two component transcriptional regulator, winged helix family protein [K11329]
* NIES50_54570: hypothetical protein [K14205; EC 2.3.2.3]
* NIES50_10650: peptidase M15D vanX D-ala-D-ala dipeptidase [K08641; EC 3.4.13.22]
* NIES50_38940: peptidase M15D vanX D-ala-D-ala dipeptidase [K08641; EC 3.4.13.22]
* NIES50_56260: peptidase M15B and M15C, D,D-carboxypeptidase VanY/endolysin [K07260; EC 3.4.17.14]
* NIES50_38130: malic enzyme, NAD-binding protein [K00027; EC 1.1.1.38]
* NIES50_07780: major facilitator superfamily transporter [K08177]
* NIES50_15170: fatty acid desaturase [K10255; EC 1.14.19.23, 1.14.19.45]
* NIES50_20860: fatty acid desaturase [K10255; EC 1.14.19.23, 1.14.19.45]
* NIES50_13740: nitrogen regulatory protein P-II [K04751]
* NIES50_55370: glutamine synthetase, type I [K01915; EC 6.3.1.2]
* NIES50_08410: general secretion pathway protein H [K02650]
* NIES50_04770: [NiFe] uptake hydrogenase small subunit [K23548; EC 1.12.99.6]
* NIES50_04780: nickel-dependent hydrogenase, large subunit, HupL [K23549; EC 1.12.99.6]
* NIES50_20460: MCP methyltransferase, CheR-type [K00575; EC 2.1.1.80]
* NIES50_65330: CheR methyltransferase, SAM binding domain protein [K00575; EC 2.1.1.80]
* NIES50_21450: signal transduction histidine hinase [K13924; EC 2.1.1.80, 3.1.1.61]
* NIES50_65310: methyl-accepting chemotaxis protein signaling domain [K03406]
* cheW (NIES50_22720): chemotaxis protein CheW [K03408]
* NIES50_65300: CheW protein [K03408]
* NIES50_65280: CheW-like domain protein [K03407; EC 2.7.13.3]
* NIES50_17960: CheB methylesterase [K03412; EC 3.1.1.61, 3.5.1.44]
* NIES50_20470: CheB methylesterase [K03412; EC 3.1.1.61, 3.5.1.44]
* NIES50_65320: response regulator receiver modulated CheB methylesterase [K03412; EC 3.1.1.61, 3.5.1.44]
* NIES50_22730: methyl-accepting chemotaxis sensory transducer [K02660]
* NIES50_22700: response regulator receiver protein [K02657]
* NIES50_22710: response regulator receiver protein [K02658]
* NIES50_02780: methyl-accepting chemotaxis sensory transducer with phytochrome sensor [K11525]
* NIES50_26110: methyl-accepting chemotaxis protein [K11525]
* NIES50_43400: methyl-accepting chemotaxis sensory transducer with phytochrome sensor [K11525]
* NIES50_44320: methyl-accepting chemotaxis sensory transducer [K11525]
* NIES50_02770: CheW protein [K11524]
* NIES50_43390: putative CheW protein [K11524]
* NIES50_02790: CheA signal transduction histidine kinase [K11526]
* NIES50_43410: CheA signal transduction histidine kinase [K11526]
* NIES50_02750: response regulator receiver protein [K11522]
* NIES50_33390: response regulator receiver protein [K11522]
* NIES50_34770: response regulator receiver protein [K11522]
* NIES50_43370: response regulator receiver protein [K11522]
* NIES50_55830: response regulator receiver domain protein [K11522]
* NIES50_02760: response regulator receiver, CheY [K11523]
* NIES50_33380: response regulator receiver protein [K11523]
* NIES50_43380: two-component system, regulatory protein [K11523]
* NIES50_55820: two-component system, regulatory protein [K11523]
* NIES50_00360: MCP methyltransferase, CheR-type with Tpr repeats [K13486]
* NIES50_00370: methyl-accepting chemotaxis sensory transducer [K13487]
* NIES50_00350: CheW protein [K13488]
* NIES50_00380: putative CheW protein [K13489]
* NIES50_00390: CheA signal transduction histidine kinase [K13490]
* NIES50_00400: response regulator receiver modulated CheB methylesterase [K13491; EC 3.1.1.61]
* NIES50_21960: multi-sensor signal transduction histidine kinase [K11354; EC 2.7.13.3]
* NIES50_27470: multi-sensor signal transduction histidine kinase [K11354; EC 2.7.13.3]
* NIES50_54870: multi-sensor signal transduction histidine kinase [K11354; EC 2.7.13.3]
* NIES50_21950: two-component system, regulatory protein [K11355]
* NIES50_00020: Crp/Fnr family transcriptional regulator [K10914]
* NIES50_51240: glutaminase [K01425; EC 3.5.1.2]
* NIES50_62420: glutaminase [K01425; EC 3.5.1.2]
* NIES50_45530: GAF sensor signal transduction histidine kinase [K11356; EC 2.7.13.3]
* NIES50_04090: cytochrome bd ubiquinol oxidase subunit I [K00425; EC 7.1.1.7]
* NIES50_47240: cytochrome bd ubiquinol oxidase subunit I [K00425; EC 7.1.1.7]
* NIES50_04100: cytochrome d ubiquinol oxidase subunit II [K00426; EC 7.1.1.7]
* NIES50_47250: cytochrome bd ubiquinol oxidase, subunit II [K00426; EC 7.1.1.7]
* NIES50_10530: polysaccharide export protein [K01991]
* NIES50_36680: polysaccharide export protein [K01991]
* NIES50_36770: protein tyrosine phosphatase [K25307; EC 3.1.3.48]
* NIES50_34780: UDP-N-acetyl glucosamine-2-epimerase [K01791; EC 5.1.3.14]

Name of this pathway: Two-component system - Aulosira laxa
KEGG pathway alax02020
Class: Environmental Information Processing > Signal transduction

Two-component signal transduction systems enable bacteria to sense, respond, and adapt to changes in their environment or in their intracellular state. Each two-component system consists of a sensor protein-histidine kinase (HK) and a response regulator (RR). In the prototypical two-component pathway, the sensor HK phosphorylates its own conserved His residue in response to a signal(s) in the environment. Subsequently, the phosphoryl group of HK is transferred onto a specific Asp residue on the RR. The activated RR can then effect changes in cellular physiology, often by regulating gene expression. Two-component pathways thus often enable cells to sense and respond to stimuli by inducing changes in transcription.
